Organism: Bradyrhizobium shewense. Proteins placed by automatic annotation (unreviewed entries).

Member: 3-hydroxyisobutyrate dehydrogenase (EC 1.1.1.31). Genes: GA0061098_1002212 (A0A1C3UNS1)
  3-hydroxy-2-methylpropanoate + NAD(+) = 2-methyl-3-oxopropanoate + NADH + H(+) [RHEA:17681]

Pathway: L-valine degradation (amino-acid degradation) in Bradyrhizobium shewense.
